Nitrate reduction (assimilation) in Gracilibacillus ureilyticus

Class: Nitrogen metabolism. Proteins placed by automatic annotation (unreviewed entries).

Other members. Genes: SAMN04487944_114104 (A0A1H9TPC1)
